Vesicle trafficking > post-Golgi trafficking > vesicle tethering > TRAPP-II complex-specific components > component TRAPPC13
Saccharum spontaneum, MapMan bin assignment (PLAZA 5.0)

Identifier: 22.3.4.6.4
Parent bin: Vesicle trafficking > post-Golgi trafficking > vesicle tethering > TRAPP-II complex-specific components

Genes assigned to this bin (3):
- Sspon.01G0020620-1A
- Sspon.01G0020620-2B
- Sspon.01G0020620-3C
